Regulon: GRMZM2G348238 targets
Species: Zea mays
Database: PlantRegMap
Family: G2-like
Method: promoter scan with the factor's binding motif, no further support

Genes with the motif in their promoter (280):
GRMZM2G357972, GRMZM2G451856, GRMZM2G413981, GRMZM2G305066, GRMZM2G079889, AC190496.1_FG002, GRMZM5G856881, GRMZM2G702773, GRMZM2G153178, GRMZM2G166684, GRMZM2G510796, GRMZM2G025171, GRMZM5G852776, AC197146.3_FG001, GRMZM2G130232, GRMZM2G092888, GRMZM2G144547, GRMZM2G397788, GRMZM2G064426, GRMZM2G018059, GRMZM2G312501, GRMZM2G010649, GRMZM5G865576, GRMZM2G035969, GRMZM2G132116,
GRMZM2G032193, GRMZM2G306802, GRMZM2G128057, GRMZM2G138995, GRMZM2G126946, GRMZM2G164821, GRMZM6G735128, GRMZM2G014150, GRMZM2G176977, GRMZM2G468932, GRMZM2G047321, GRMZM2G036996, GRMZM2G365185, GRMZM2G043749, GRMZM2G700551, GRMZM2G114140, GRMZM5G830839, GRMZM2G051256, GRMZM2G170128, AC211588.3_FG002, GRMZM2G465182, GRMZM5G877259, GRMZM2G026452, GRMZM2G059740, GRMZM2G031222,
GRMZM2G002147, GRMZM2G100858, GRMZM2G083932, GRMZM2G336875, GRMZM5G885425, GRMZM2G062554, AC196206.3_FG007, GRMZM2G161658, GRMZM2G087728, GRMZM2G417563, GRMZM2G143142, GRMZM2G429617, GRMZM2G017170, GRMZM2G098331, AC190811.1_FG003, GRMZM2G408537, GRMZM5G884722, GRMZM2G076597, GRMZM2G100234, GRMZM2G336680, GRMZM2G122057, GRMZM2G022213, GRMZM2G158261, GRMZM5G892522, GRMZM2G119717,
GRMZM5G840265, GRMZM2G321940, GRMZM2G067036, GRMZM2G109609, GRMZM2G027867, GRMZM2G092131, GRMZM5G813403, GRMZM2G132069, GRMZM2G168519, GRMZM2G122550, GRMZM2G045779, GRMZM2G047894, GRMZM2G080083, GRMZM2G067117, GRMZM2G014022, GRMZM2G068862, GRMZM2G452807, GRMZM2G105712, GRMZM2G123966, GRMZM2G378881, GRMZM2G419806, GRMZM2G068710, GRMZM2G357317, GRMZM2G122261, GRMZM2G119642,
GRMZM2G060842, GRMZM2G079785, GRMZM2G012340, AC225718.2_FG006, GRMZM2G456644, GRMZM2G024211, GRMZM5G829946, GRMZM5G866334, GRMZM2G427319, GRMZM5G865151, sfp4, GRMZM2G101545, GRMZM2G164249, GRMZM2G578659, GRMZM2G054136, GRMZM2G552644, GRMZM2G353990, GRMZM2G474326, GRMZM2G159105, GRMZM2G070765, GRMZM2G167563, GRMZM2G045518, GRMZM2G420012, GRMZM2G130119, GRMZM2G174481,
GRMZM2G517730, GRMZM2G385287, AC205251.3_FG002, GRMZM2G368410, GRMZM2G104918, GRMZM2G048703, GRMZM2G097015, GRMZM2G001454, GRMZM2G337633, GRMZM2G155911, GRMZM2G069070, GRMZM2G094388, GRMZM5G892096, GRMZM6G381253, GRMZM2G163641, GRMZM5G838773, GRMZM2G342963, GRMZM2G117329, GRMZM2G167247, GRMZM2G153274, GRMZM2G115957, GRMZM2G703531, GRMZM2G479270, GRMZM2G007097, GRMZM2G080603,
GRMZM2G113351, GRMZM2G150030, GRMZM2G017269, GRMZM2G092910, GRMZM2G061537, GRMZM2G047971, GRMZM2G167637, GRMZM5G873340, GRMZM2G109425, GRMZM2G119635, GRMZM2G564586, GRMZM2G174558, GRMZM2G504023, GRMZM2G038880, GRMZM5G885045, GRMZM2G329040, GRMZM2G026676, GRMZM2G042692, GRMZM2G129428, GRMZM2G089630, GRMZM2G100391, GRMZM2G122734, GRMZM2G134982, GRMZM2G178807, GRMZM5G854473,
GRMZM2G106017, GRMZM2G137891, GRMZM2G160925, GRMZM2G019106, GRMZM2G163925, GRMZM2G135111, GRMZM2G099577, GRMZM2G069928, GRMZM2G054193, GRMZM2G003043, GRMZM2G004924, GRMZM2G108338, GRMZM2G579057, GRMZM2G151706, GRMZM2G000660, GRMZM2G111622, GRMZM2G092001, GRMZM2G408887, GRMZM2G161938, GRMZM2G065804, GRMZM2G174671, GRMZM2G070360, GRMZM2G014571, GRMZM2G039982, GRMZM2G077632,
GRMZM2G106600, GRMZM2G413193, GRMZM2G110409, GRMZM2G006119, GRMZM2G017759, GRMZM2G179693, GRMZM2G303829, GRMZM2G367638, GRMZM2G092190, GRMZM2G040209, GRMZM2G003662, GRMZM2G051262, GRMZM2G475017, GRMZM2G476107, GRMZM2G091235, GRMZM2G087228, GRMZM2G026229, GRMZM2G051683, GRMZM2G028980, AC208126.3_FG001, AC203001.3_FG001, GRMZM2G050418, GRMZM2G337534, GRMZM5G811912, GRMZM2G131623,
GRMZM2G481049, GRMZM5G861168, GRMZM2G097618, GRMZM2G025031, AC202435.3_FG003, GRMZM5G815323, GRMZM2G301485, GRMZM2G069713, GRMZM2G021704, GRMZM2G179106, GRMZM2G329944, GRMZM5G821828, GRMZM5G870100, GRMZM2G117823, GRMZM5G891058, GRMZM2G106241, GRMZM2G018771, GRMZM2G131715, GRMZM2G169927, GRMZM2G179121, GRMZM2G083788, GRMZM2G092923, GRMZM2G074239, AC217978.3_FG001, GRMZM2G383540,
GRMZM2G089238, GRMZM5G832490, AC195240.4_FG002, GRMZM2G015190, GRMZM5G835542, GRMZM2G098058, GRMZM5G807299, GRMZM2G032024, GRMZM2G083076, GRMZM5G887130, GRMZM5G891801, GRMZM2G701355, GRMZM2G098822, GRMZM2G460860, GRMZM2G003307, GRMZM2G021560, GRMZM2G459373, GRMZM2G056695, GRMZM6G901724, AC215195.3_FG005, GRMZM2G381514, GRMZM2G038640, GRMZM2G163396, AC202139.3_FG008, GRMZM2G086052,
GRMZM2G102616, GRMZM2G046947, GRMZM2G143522, GRMZM2G159500, GRMZM2G400382
